Protein lipoylation via endogenous pathway in Golovinomyces cichoracearum

Class: Protein modification. Proteins placed by automatic annotation (unreviewed entries).

Sub-pathway: protein N(6)-(lipoyl)lysine from octanoyl-[acyl-carrier-protein]
Step 2 of 2: lipoyl synthase (EC 2.8.1.8). Genes: GcM3_024020 (A0A420J6W1)
  [[Fe-S] cluster scaffold protein carrying a second [4Fe-4S](2+) cluster] + N(6)-octanoyl-L-lysyl-[protein] + 2 oxidized [2Fe-2S]-[ferredoxin] + 2 S-adenosyl-L-methionine + 4 H(+) = [[Fe-S] cluster scaffold protein] + N(6)-[(R)-dihydrolipoyl]-L-lysyl-[protein] + 4 Fe(3+) + 2 hydrogen sulfide + 2 5'-deoxyadenosine + 2 L-methionine + 2 reduced [2Fe-2S]-[ferredoxin] [RHEA:16585]

Not placed at a step:
Other members. Genes: GcM3_191006 (A0A420HI11)
